Organism: Pelagovum pacificum. Proteins placed by automatic annotation (unreviewed entries).

Member: tRNA-guanosine(34) preQ1 transglycosylase (EC 2.4.2.29). Genes: tgt (FHY64_01530, A0A5C5GB31)
  7-aminomethyl-7-carbaguanine + guanosine(34) in tRNA = 7-aminomethyl-7-carbaguanosine(34) in tRNA + guanine [RHEA:24104]
Member: S-adenosylmethionine:tRNA ribosyltransferase-isomerase (EC 2.4.99.17). Genes: queA (FHY64_00400, A0A5C5GB74)
  7-aminomethyl-7-carbaguanosine(34) in tRNA + S-adenosyl-L-methionine = epoxyqueuosine(34) in tRNA + adenine + L-methionine + 2 H(+) [RHEA:32155]
Member: epoxyqueuosine reductase (EC 1.17.99.6). Genes: queG (FHY64_11960, A0A5C5GGX5)
  epoxyqueuosine(34) in tRNA + AH2 = queuosine(34) in tRNA + A + H2O [RHEA:32159]

Pathway: tRNA-queuosine biosynthesis (trna modification) in Pelagovum pacificum.
